Polyprenyl Metabolism in Saccharicrinis fermentans DSM 9555 JCM 21142
Subsystem of EMBL GEMs Saccharicrinis fermentans DSM 9555 JCM 21142, a genome-scale metabolic model of Saccharicrinis fermentans DSM 9555 JCM 21142. It holds 3 reactions and 1 gene.
The model file names no subsystems; reactions are grouped by the subsystem or pathway that their identifiers have in BiGG, VMH, KEGG or MetaCyc, so a group may be only a fragment of its pathway.

- Farnesyl diphosphate + 7 Isopentenyl diphosphate => 7 Diphosphate + All trans Decaprenyl diphosphate in the cytosol. Decaprenyl synthase (EC 2.5.1.91), encoded by WP_027473115.1.
- Isopentenyl diphosphate + All trans Decaprenyl diphosphate => Diphosphate + Undecaprenyl diphosphate in the cytosol. Undecaprenyl-diphosphate synthase, encoded by WP_027473115.1.
- 2-C-methyl-D-erythritol 2,4-cyclodiphosphate + H+ => 1-hydroxy-2-methyl-2-(E)-butenyl 4-diphosphate + H2O in the cytosol. 2C-methyl-D-erythritol 2,4 cyclodiphosphate dehydratase, no gene assigned.